RNA polymerase - Rhincodon typus (whale shark)
KEGG pathway rtp03020
Organism: Rhincodon typus (whale shark) (Eukaryotes > Animals > other Vertebrates > Cartilaginous fishes)
Derived from the reference map by orthology, which does not show that the pathway is active here.
Class: Genetic Information Processing > Transcription

[Genes]
polr1a (109921939): DNA-directed RNA polymerase I subunit RPA1 [K02999; EC 2.7.7.6]
polr1h (109926337): DNA-directed RNA polymerase I subunit RPA12 [K03000]
polr1b (109936551): DNA-directed RNA polymerase I subunit RPA2 isoform X1 [K03002; EC 2.7.7.6]
polr1f (109927720): DNA-directed RNA polymerase I subunit RPA43 [K03004]
polr1e (109932926): DNA-directed RNA polymerase I subunit RPA49 isoform X1 [K03005]
polr2a (109921440): DNA-directed RNA polymerase II subunit RPB1 [K03006; EC 2.7.7.6]
polr2l (109934226): DNA-directed RNA polymerases I, II, and III subunit RPABC5 [K03007]
polr2j (109922194): DNA-directed RNA polymerase II subunit RPB11-a [K03008]
polr2k (109928920): DNA-directed RNA polymerases I, II, and III subunit RPABC4 [K03009]
polr2b (109913092): DNA-directed RNA polymerase II subunit RPB2 isoform X1 [K03010; EC 2.7.7.6]
polr2c (109913855): DNA-directed RNA polymerase II subunit RPB3 isoform X2 [K03011]
polr2d (109911749): DNA-directed RNA polymerase II subunit RPB4 [K03012]
109931451: DNA-directed RNA polymerases I, II, and III subunit RPABC1 isoform X1 [K03013]
polr2f (109926359): DNA-directed RNA polymerases I, II, and III subunit RPABC2 [K03014]
polr2g (109925300): DNA-directed RNA polymerase II subunit RPB7 [K03015]
polr2h (109936978): DNA-directed RNA polymerases I, II, and III subunit RPABC3 [K03016]
109922352: DNA-directed RNA polymerase II subunit RPB9 [K03017]
polr3a (109928088): DNA-directed RNA polymerase III subunit RPC1 [K03018; EC 2.7.7.6]
polr3b (109910721): DNA-directed RNA polymerase III subunit RPC2 [K03021; EC 2.7.7.6]
polr3h (109926172): DNA-directed RNA polymerase III subunit RPC8 isoform X1 [K03022]
polr3c (109925970): DNA-directed RNA polymerase III subunit RPC3 [K03023]
polr3glb (109926068): RNA polymerase III subunit GL b isoform X1 [K03024]
polr3f (109914640): DNA-directed RNA polymerase III subunit RPC6 [K03025]
polr3d (109911456): DNA-directed RNA polymerase III subunit RPC4 [K03026]
polr1c (109920253): DNA-directed RNA polymerases I and III subunit RPAC1 [K03027]
polr3e (109918129): DNA-directed RNA polymerase III subunit RPC5 isoform X5 [K14721]
crcp (109914538): DNA-directed RNA polymerase III subunit RPC9 isoform X1 [K25304]
polr1g (109925531): CD3e molecule, epsilon associated protein [K25436]
